One subsystem of EMBL GEMs Rhodopirellula sallentina SM41, a genome-scale metabolic model of Rhodopirellula sallentina SM41: 53 reactions and 22 genes.
The model file names no subsystems; reactions are grouped by the subsystem or pathway that their identifiers have in BiGG, VMH, KEGG or MetaCyc, so a group may be only a fragment of its pathway.

- Butanoyl-CoA + FAD <-> Crotonoyl-CoA + FADH2 in the cytosol. Acyl-CoA dehydrogenase (butanoyl-CoA) (EC 1.3.99.3), encoded by WP_008673546.1 or WP_008688115.1.
- (S)-3-Hydroxybutanoyl-CoA <-> Crotonoyl-CoA + H2O in the cytosol. 3-hydroxyacyl-CoA dehydratase (3-hydroxybutanoyl-CoA) (EC 4.2.1.55), encoded by WP_008685641.1 or WP_008686792.1 or WP_044303927.1.
- FAD + Hexanoyl-CoA (n-C6:0CoA) <-> FADH2 + Trans-Hex-2-enoyl-CoA in the cytosol. Acyl-CoA dehydrogenase (hexanoyl-CoA) (EC 1.3.99.3), encoded by WP_008673546.1 or WP_008688115.1.
- (S)-3-Hydroxyhexanoyl-CoA <-> H2O + Trans-Hex-2-enoyl-CoA in the cytosol. 3-hydroxyacyl-CoA dehydratase (3-hydroxyhexanoyl-CoA) (EC 4.2.1.74), encoded by WP_008685641.1 or WP_008686792.1 or WP_044303927.1.
- FAD + Octanoyl-CoA (n-C8:0CoA) <-> FADH2 + Trans-Oct-2-enoyl-CoA in the cytosol. Acyl-CoA dehydrogenase (octanoyl-CoA) (EC 1.3.99.3), encoded by WP_008673546.1 or WP_008688115.1.
- (S)-3-Hydroxyoctanoyl-CoA <-> H2O + Trans-Oct-2-enoyl-CoA in the cytosol. 3-hydroxyacyl-CoA dehydratase (3-hydroxyoctanoyl-CoA) (EC 4.2.1.74), encoded by WP_008685641.1 or WP_008686792.1 or WP_044303927.1.
- Decanoyl-CoA (n-C10:0CoA) + FAD <-> Trans-Dec-2-enoyl-CoA + FADH2 in the cytosol. Acyl-CoA dehydrogenase (decanoyl-CoA) (EC 1.3.99.3), encoded by WP_008673546.1 or WP_008688115.1.
- (S)-3-Hydroxydecanoyl-CoA <-> Trans-Dec-2-enoyl-CoA + H2O in the cytosol. 3-hydroxyacyl-CoA dehydratase (3-hydroxydecanoyl-CoA) (EC 4.2.1.74), encoded by WP_008685641.1 or WP_008686792.1 or WP_044303927.1.
- Dodecanoyl-CoA (n-C12:0CoA) + FAD -> Trans-Dodec-2-enoyl-CoA + FADH2 in the cytosol. Acyl-CoA dehydrogenase (dodecanoyl-CoA) (EC 1.3.99.3), encoded by WP_008673546.1 or WP_008688115.1.
- (S)-3-Hydroxydodecanoyl-CoA <-> Trans-Dodec-2-enoyl-CoA + H2O in the cytosol. 3-hydroxyacyl-CoA dehydratase (3-hydroxydodecanoyl-CoA) (EC 4.2.1.74), encoded by WP_008685641.1 or WP_008686792.1 or WP_044303927.1.
- FAD + Tetradecanoyl-CoA (n-C14:0CoA) <-> FADH2 + Trans-Tetradec-2-enoyl-CoA in the cytosol. Acyl-CoA dehydrogenase (tetradecanoyl-CoA) (EC 1.3.99.3), encoded by WP_008673546.1 or WP_008688115.1.
- Tetradecenoyl-CoA (n-C14:1CoA) <-> Trans-Tetradec-2-enoyl-CoA in the cytosol. 3-cis-2-trans-enoyl-CoA isomerase (EC 5.3.3.8), encoded by WP_008676393.1 or WP_008685641.1 or WP_008686792.1.
- (S)-3-Hydroxytetradecanoyl-CoA <-> H2O + Trans-Tetradec-2-enoyl-CoA in the cytosol. 3-hydroxyacyl-CoA dehydratase (3-hydroxytetradecanoyl-CoA) (EC 4.2.1.74), encoded by WP_008685641.1 or WP_008686792.1 or WP_044303927.1.
- FAD + Stearoyl-CoA (n-C18:0CoA) <-> FADH2 + Trans-Octadec-2-enoyl-CoA in the cytosol. Acyl-CoA dehydrogenase (octadecanoyl-CoA), encoded by WP_008673546.1 or WP_008688115.1.
- Octadecenoyl-CoA (n-C18:1CoA) <-> Trans-Octadec-2-enoyl-CoA in the cytosol. 3-cis-2-trans-enoyl-CoA isomerase (EC 5.3.3.8), encoded by WP_008676393.1 or WP_008685641.1 or WP_008686792.1.
- (S)-3-Hydroxyoctadecanoyl-CoA <-> H2O + Trans-Octadec-2-enoyl-CoA in the cytosol. 3-hydroxyacyl-CoA dehydratase (3-hydroxyoctadecanoyl-CoA) (EC 4.2.1.134), encoded by WP_008685641.1 or WP_008686792.1 or WP_044303927.1.
- Hexadecenoyl-CoA (n-C16:1CoA) <-> Trans-Hexadec-2-enoyl-CoA in the cytosol. 3-cis-2-trans-enoyl-CoA isomerase (EC 5.3.3.8), encoded by WP_008676393.1 or WP_008685641.1 or WP_008686792.1.
- FAD + Palmitoyl-CoA (n-C16:0CoA) <-> FADH2 + Trans-Hexadec-2-enoyl-CoA in the cytosol. Acyl-CoA dehydrogenase (hexadecanoyl-CoA) (EC 1.3.99.3), encoded by WP_008673546.1 or WP_008688115.1.
- (S)-3-Hydroxyhexadecanoyl-CoA <-> H2O + Trans-Hexadec-2-enoyl-CoA in the cytosol. 3-hydroxyacyl-CoA dehydratase (3-hydroxyhexadecanoyl-CoA) (EC 4.2.1.74), encoded by WP_008685641.1 or WP_008686792.1 or WP_044303927.1.
- Glycerol 3-phosphate + 0.14 Cis-hexadec-9-enoyl-[acyl-carrier protein] (n-C16:1) + 0.04 Myristoyl-ACP (n-C14:0ACP) + Cis-octadec-11-enoyl-[acyl-carrier protein] (n-C18:1) + 0.72 Palmitoyl-ACP (n-C16:0ACP) + 0.1 Cis-tetradec-7-enoyl-[acyl-carrier protein] (n-C14:1) -> 2 Acyl carrier protein + 0.02 Phosphatidate (E.coli) in the cytosol. Phosphatidic acid synthase (Ecoli), no gene assigned.
- Acyl carrier protein + Acetyl-CoA <-> Acetyl-ACP + CoA in the cytosol. Acetyl-CoA ACP transacylase (EC 2.3.1.86), encoded by WP_008681447.1 or WP_008681659.1 or WP_085979987.1 or (WP_008681663.1 and WP_008681963.1) or (WP_008681663.1 and WP_085979987.1).
- Acetyl-ACP + H+ + Malonyl-[acyl-carrier protein] -> Acyl carrier protein + Acetoacetyl-ACP + CO2 in the cytosol. Beta-ketoacyl-ACP synthase (EC 2.3.1.86), encoded by WP_008674540.1 or WP_008681447.1 or WP_008681659.1 or WP_085979987.1.
- Acyl carrier protein + Malonyl-CoA <-> CoA + Malonyl-[acyl-carrier protein] in the cytosol. Malonyl-CoA-ACP transacylase (EC 2.3.1.86), encoded by WP_008681673.1.
- Acetyl-CoA + H+ + Malonyl-[acyl-carrier protein] -> Acetoacetyl-ACP + CO2 + CoA in the cytosol. Beta-ketoacyl-ACP synthase (2) (EC 2.3.1.180), encoded by WP_008681447.1 or WP_008681659.1 or WP_008681963.1 or WP_085979987.1.
- Dodecanoyl-ACP (n-C12:0ACP) + 2 H+ + Malonyl-[acyl-carrier protein] + NADPH -> (R)-3-Hydroxytetradecanoyl-[acyl-carrier protein] + Acyl carrier protein + CO2 + NADP+ in the cytosol. 3-hydroxy-myristoyl-ACP synthesis, encoded by WP_008681659.1 and WP_008681668.1.
- H+ + Malonyl-[acyl-carrier protein] -> Acetyl-ACP + CO2 in the cytosol. Malonyl-ACP decarboxylase (EC 4.1.1.87), encoded by WP_008681447.1 or WP_008681659.1 or WP_085979987.1.
- CTP + H+ + 0.02 Phosphatidate (E.coli) <-> Diphosphate + 0.02 CDPdiacylglycerol (E coli) in the cytosol. CDP-Diacylglycerol synthetase (Ecoli), encoded by WP_008676622.1.
- Glycerol 3-phosphate + 0.02 CDPdiacylglycerol (E coli) <-> CMP + H+ + 0.02 Phosphatidylglycerophosphate (Ecoli) in the cytosol. Phosphatidylglycerol synthase (Ecoli), no gene assigned.
- H2O + 0.02 Phosphatidylglycerophosphate (Ecoli) -> Phosphate + 0.02 Phosphatidylglycerol (Ecoli) in the cytosol. Phosphatidylglycerol phosphate phosphatase (Ecoli) (EC 3.1.3.27), no gene assigned.
- 2 Acetyl-CoA <-> Acetoacetyl-CoA + CoA in the cytosol. Acetyl-CoA C-acetyltransferase (EC 2.3.1.9), encoded by WP_008688111.1.
- Acetoacetyl-CoA + H+ + NADH <-> (S)-3-Hydroxybutanoyl-CoA + NAD+ in the cytosol. 3-hydroxyacyl-CoA dehydrogenase (acetoacetyl-CoA) (EC 1.1.1.35), encoded by WP_008686792.1 or WP_044303927.1.
- (S)-3-Hydroxybutanoyl-CoA + NAD+ -> Acetoacetyl-CoA + H+ + NADH in the cytosol. 3-hydroxyacyl-CoA dehydrogenase (acetoacetyl-CoA) (EC 1.1.1.35), encoded by WP_008676393.1 or WP_008686792.1 or WP_044303927.1.
- Acetoacetyl-CoA + CoA -> 2 Acetyl-CoA in the cytosol. 3-ketoacyl-CoA thiolase (EC 2.3.1.9), encoded by WP_008688111.1.
- Acetyl-CoA + Butanoyl-CoA <-> 3-Oxohexanoyl-CoA + CoA in the cytosol. Acetyl-CoA C-acyltransferase (butanoyl-CoA) (r) (EC 2.3.1.9), encoded by WP_008688111.1.
- 3-Oxohexanoyl-CoA + H+ + NADH <-> (S)-3-Hydroxyhexanoyl-CoA + NAD+ in the cytosol. 3-hydroxyacyl-CoA dehydrogenase (3-oxohexanoyl-CoA) (EC 1.1.1.35), encoded by WP_008686792.1 or WP_044303927.1.
- (S)-3-Hydroxyhexanoyl-CoA + NAD+ -> 3-Oxohexanoyl-CoA + H+ + NADH in the cytosol. 3-hydroxyacyl-CoA dehydrogenase (3-oxohexanoyl-CoA) (EC 1.1.1.35), encoded by WP_008676393.1 or WP_008686792.1 or WP_044303927.1.
- Acetyl-CoA + Hexanoyl-CoA (n-C6:0CoA) <-> 3-Oxooctanoyl-CoA + CoA in the cytosol. Acetyl-CoA C-acyltransferase (hexanoyl-CoA) (r) (EC 2.3.1.9), encoded by WP_008688111.1.
- 3-Oxooctanoyl-CoA + H+ + NADH <-> (S)-3-Hydroxyoctanoyl-CoA + NAD+ in the cytosol. 3-hydroxyacyl-CoA dehydrogenase (3-oxooctanoyl-CoA) (EC 1.1.1.35), encoded by WP_008686792.1 or WP_044303927.1.
- (S)-3-Hydroxyoctanoyl-CoA + NAD+ -> 3-Oxooctanoyl-CoA + H+ + NADH in the cytosol. 3-hydroxyacyl-CoA dehydrogenase (3-oxooctanoyl-CoA) (EC 1.1.1.35), encoded by WP_008676393.1 or WP_008686792.1 or WP_044303927.1.
- Acetyl-CoA + Octanoyl-CoA (n-C8:0CoA) <-> 3-Oxodecanoyl-CoA + CoA in the cytosol. Acetyl-CoA C-acyltransferase (octanoyl-CoA) (r) (EC 2.3.1.9), encoded by WP_008688111.1.
- 3-Oxodecanoyl-CoA + H+ + NADH <-> (S)-3-Hydroxydecanoyl-CoA + NAD+ in the cytosol. 3-hydroxyacyl-CoA dehydrogenase (3-oxodecanoyl-CoA) (EC 1.1.1.35), encoded by WP_008686792.1 or WP_044303927.1.
- (S)-3-Hydroxydecanoyl-CoA + NAD+ -> 3-Oxodecanoyl-CoA + H+ + NADH in the cytosol. 3-hydroxyacyl-CoA dehydrogenase (3-oxodecanoyl-CoA) (EC 1.1.1.35), encoded by WP_008676393.1 or WP_008686792.1 or WP_044303927.1.
- Acetyl-CoA + Tetradecanoyl-CoA (n-C14:0CoA) <-> 3-Oxohexadecanoyl-CoA + CoA in the cytosol. Acetyl-CoA C-acyltransferase (tetradecanoyl-CoA) (r) (EC 2.3.1.9), encoded by WP_008688111.1.
- 3-Oxohexadecanoyl-CoA + H+ + NADH <-> (S)-3-Hydroxyhexadecanoyl-CoA + NAD+ in the cytosol. 3-hydroxyacyl-CoA dehydrogenase (3-oxohexadecanoyl-CoA) (EC 1.1.1.35), encoded by WP_008686792.1 or WP_044303927.1.
- (S)-3-Hydroxyhexadecanoyl-CoA + NAD+ -> 3-Oxohexadecanoyl-CoA + H+ + NADH in the cytosol. 3-hydroxyacyl-CoA dehydrogenase (3-oxohexadecanoyl-CoA) (EC 1.1.1.35), encoded by WP_008676393.1 or WP_008686792.1 or WP_044303927.1.
- 3-Oxooctadecanoyl-CoA + CoA <-> Acetyl-CoA + Palmitoyl-CoA (n-C16:0CoA) in the cytosol. Acetyl-CoA acyltransferase (hexadecanoyl-CoA), (r), encoded by WP_008688111.1.
- Acetyl-CoA + ATP + Bicarbonate -> ADP + H+ + Malonyl-CoA + Phosphate in the cytosol. Acetyl-CoA carboxylase (EC 6.4.1.2), encoded by (WP_008674374.1 and WP_008686674.1) or (WP_008681496.1 and WP_008681688.1 and WP_008681689.1 and WP_008683023.1).
- 3-Oxododecanoyl-CoA + H+ + NADH <-> (S)-3-Hydroxydodecanoyl-CoA + NAD+ in the cytosol. 3-hydroxyacyl-CoA dehydrogenase (3-oxododecanoyl-CoA) (EC 1.1.1.35), encoded by WP_008686792.1 or WP_044303927.1.
- (S)-3-Hydroxydodecanoyl-CoA + NAD+ -> 3-Oxododecanoyl-CoA + H+ + NADH in the cytosol. 3-hydroxyacyl-CoA dehydrogenase (3-oxododecanoyl-CoA) (EC 1.1.1.35), encoded by WP_008676393.1 or WP_008686792.1 or WP_044303927.1.
- 3-Oxotetradecanoyl-CoA + H+ + NADH <-> (S)-3-Hydroxytetradecanoyl-CoA + NAD+ in the cytosol. 3-hydroxyacyl-CoA dehydrogenase (3-oxotetradecanoyl-CoA) (EC 1.1.1.35), encoded by WP_008686792.1 or WP_044303927.1.
- (S)-3-Hydroxytetradecanoyl-CoA + NAD+ -> 3-Oxotetradecanoyl-CoA + H+ + NADH in the cytosol. 3-hydroxyacyl-CoA dehydrogenase (3-oxotetradecanoyl-CoA) (EC 1.1.1.35), encoded by WP_008676393.1 or WP_008686792.1 or WP_044303927.1.
- 3-Oxooctadecanoyl-CoA + H+ + NADH <-> (S)-3-Hydroxyoctadecanoyl-CoA + NAD+ in the cytosol. 3-hydroxyacyl-CoA dehydrogenase (3-oxooctadecanoyl-CoA), peroxisomal (EC 1.1.1.35), encoded by WP_008686792.1 or WP_044303927.1.
- (S)-3-Hydroxyoctadecanoyl-CoA + NAD+ -> 3-Oxooctadecanoyl-CoA + H+ + NADH in the cytosol. 3-hydroxyacyl-CoA dehydrogenase (3-oxooctadecanoyl-CoA) (EC 1.1.1.35), encoded by WP_008676393.1 or WP_008686792.1 or WP_044303927.1.

Genes: WP_008688111.1, WP_008674374.1, WP_008686674.1, WP_008681496.1, WP_008681688.1, WP_008681689.1, WP_008683023.1, WP_008673546.1, WP_008688115.1, WP_008681447.1, WP_008681659.1, WP_085979987.1, WP_008681663.1, WP_008681963.1, WP_008676393.1, WP_008685641.1, WP_008686792.1, WP_008676622.1, WP_044303927.1, WP_008674540.1, WP_008681668.1, WP_008681673.1

Subsystem: Membrane Lipid Metabolism